MapMan bin: Protein homeostasis > ubiquitin-proteasome system > N-degron pathways > Arg/N-degron pathway > N-terminal modification > Nt-glutamine amidase (NTAQ)
Species: Panicum hallii
Database: MapMan bin assignment (PLAZA 5.0)
Identifier: 19.2.1.2.1.3
Parent bin: Protein homeostasis > ubiquitin-proteasome system > N-degron pathways > Arg/N-degron pathway > N-terminal modification

Genes assigned to this bin (1):
- Pahal.3G298400
